Organism: Musa acuminata
Source: MapMan bin assignment (PLAZA 5.0)

TREX/THO trafficking complex (26):
Ma03_g00130, Ma05_g05710, Ma04_g32690, Ma02_g20550, Ma08_g21810, Ma08_g25720, Ma10_g13700, Ma01_g11150, Ma06_g24340, Ma07_g15330, Ma03_g18790, Ma07_g06260, Ma08_g05230, Ma05_g05450, Ma06_g23290, Ma06_g16850, Ma07_g14230, Ma11_g09060, Ma02_g01400, Ma07_g04240, Ma04_g21840, Ma03_g27200, Ma01_g08530, Ma10_g22840, Ma07_g12720,
Ma06_g28360

TREX-2 trafficking complex (7):
Ma01_g08120, Ma01_g22630, Ma03_g08630, Ma05_g29800, Ma06_g11640, Ma07_g19800, Ma08_g09670

Remodeling (4):
Ma05_g07420, Ma06_g15690, Ma06_g29890, Ma10_g14720

MapMan bin: RNA processing > messenger ribonucleoparticle (mRNP) export
Identifier: 16.10
Parent bin: RNA processing
Child terms with annotated genes: RNA processing > messenger ribonucleoparticle (mRNP) export > TREX/THO mRNP trafficking complex (26); RNA processing > messenger ribonucleoparticle (mRNP) export > TREX-2 mRNP trafficking complex (7); RNA processing > messenger ribonucleoparticle (mRNP) export > mRNP remodeling (4)
